Renin secretion - Ursus americanus (American black bear)
KEGG pathway uar04924
Organism: Ursus americanus (American black bear) (Eukaryotes > Animals > Mammals > Carnivora)
Derived from the reference map by orthology, which does not show that the pathway is active here.
Class: Organismal Systems > Endocrine system

[Interactions and regulation (reference wiring, genes placed by orthology)]
Key: -> activation, -| inhibition, => induced expression, =| repressed expression, --- binding, -+- dissociation, ..> indirect effect, -/- lost interaction, ... state change.
L-Adrenaline -> ADRB1/ADRB2/ADRB3
ADRB1/ADRB2/ADRB3 -> GNAS/123803297 [GNAS]
GNAS/123803297 [GNAS] -> ADCY5/ADCY6
ADCY5/ADCY6 -> 3',5'-Cyclic AMP
3',5'-Cyclic AMP -> PRKACB/PRKACA
PRKACB/PRKACA -> CREB1; KCNMA1
CREB1 => REN
L-Noradrenaline -> ADRB1/ADRB2/ADRB3
Prostaglandin E2 -> PTGER2/PTGER4
PTGER2/PTGER4 -> GNAS/123803297 [GNAS]
Adenosine -> ADORA1
ADORA1 -> GNAI1/GNAI3/GNAI2
GNAI1/GNAI3/GNAI2 -| ADCY5/ADCY6
ADCYAP1 -> ADCYAP1R1
ADCYAP1R1 -> GNAS/123803297 [GNAS]
AQP1 -> PTGER2/PTGER4 (indirect effect)
Calcium cation -| ADCY5/ADCY6
EDN1/EDN2/EDN3 -> EDNRA
EDNRA -> GNAQ
EDNRA -| KCNJ2
GNAQ -> PLCB3 group (PLCB3, PLCB1, PLCB4, PLCB2)
PLCB3 group -> D-myo-Inositol 1,4,5-trisphosphate
D-myo-Inositol 1,4,5-trisphosphate -> ITPR1/ITPR2/ITPR3
AGTR1 -> Angiotensin II
AGTR1 -> GNAQ
Calcium cation -> PDE1C/PDE1B/PDE1A; CALM3 group (CALM3, CALM2, CALML6, CALM1, CALML4, CALML3, 123802291 [CALM])
CALM3 group -> PPP3CC group (PPP3CC, PPP3CB, PPP3CA, PPP3R2, PPP3R1)
Nitric oxide -> GUCY1A2 group (GUCY1A2, GUCY1A1, GUCY1B1, 123791794 [GUCY1B])
GUCY1A2 group -> 3',5'-Cyclic GMP
3',5'-Cyclic GMP -| PDE3A/PDE3B
NPPA -> NPR1
NPR1 -> 3',5'-Cyclic GMP

[Genes]
123803006: angiotensin-converting enzyme [K01283; EC 3.4.15.1]
ACE (123803007): angiotensin-converting enzyme-like protein Ace3 [K01283; EC 3.4.15.1]
CTSB (123793572): cathepsin B isoform X1 [K01363; EC 3.4.22.1]
REN (123785707): renin [K01380; EC 3.4.23.15]
CALM3 (123778741): calmodulin-3 [K02183]
CALM2 (123785908): calmodulin-2 [K02183]
CALML6 (123796079): calmodulin-like protein 6 [K02183]
CALM1 (123798898): calmodulin-1 [K02183]
CALML4 (123800842): calmodulin-like protein 4 isoform X1 [K02183]
123802291: calmodulin-like [K02183]
CALML3 (123802321): calmodulin-like protein 3 [K02183]
ADRB1 (123795977): beta-1 adrenergic receptor [K04141]
ADRB2 (123803645): beta-2 adrenergic receptor isoform X1 [K04142]
ADRB3 (123780412): beta-3 adrenergic receptor [K04143]
AGTR1 (123802390): type-1 angiotensin II receptor [K04166]
EDNRA (123793233): endothelin-1 receptor [K04197]
PTGER2 (123800669): prostaglandin E2 receptor EP2 subtype [K04259]
PTGER4 (123785506): prostaglandin E2 receptor EP4 subtype [K04261]
ADORA1 (123785722): adenosine receptor A1 [K04265]
PRKACB (123795272): cAMP-dependent protein kinase catalytic subunit beta isoform X1 [K04345; EC 2.7.11.11]
PRKACA (123801768): cAMP-dependent protein kinase catalytic subunit alpha [K04345; EC 2.7.11.11]
PPP3CC (123777460): serine/threonine-protein phosphatase 2B catalytic subunit gamma isoform isoform X1 [K04348; EC 3.1.3.16]
PPP3CB (123782828): serine/threonine-protein phosphatase 2B catalytic subunit beta isoform isoform X1 [K04348; EC 3.1.3.16]
PPP3CA (123788880): serine/threonine-protein phosphatase 2B catalytic subunit alpha isoform isoform X1 [K04348; EC 3.1.3.16]
ADCYAP1R1 (123789095): pituitary adenylate cyclase-activating polypeptide type I receptor isoform X1 [K04587]
GNAI1 (123789354): guanine nucleotide-binding protein G(i) subunit alpha-1 [K04630]
GNAI3 (123795104): guanine nucleotide-binding protein G(i) subunit alpha-3 [K04630]
GNAI2 (123798684): guanine nucleotide-binding protein G(i) subunit alpha-2 [K04630]
GNAS (123803290): LOW QUALITY PROTEIN: guanine nucleotide-binding protein G(s) subunit alpha isoforms XLas-like [K04632]
123803297: neuroendocrine secretory protein 55 [K04632]
GNAQ (123781527): guanine nucleotide-binding protein G(q) subunit alpha isoform X1 [K04634]
CACNA1C (123777895): voltage-dependent L-type calcium channel subunit alpha-1C [K04850]
CACNA1D (123798762): voltage-dependent L-type calcium channel subunit alpha-1D isoform X1 [K04851]
CACNA1F (123797184): voltage-dependent L-type calcium channel subunit alpha-1F isoform X1 [K04853]
CACNA1S (123785763): LOW QUALITY PROTEIN: voltage-dependent L-type calcium channel subunit alpha-1S [K04857]
KCNMA1 (123782863): calcium-activated potassium channel subunit alpha-1 isoform X1 [K04936]
ITPR1 (123799165): inositol 1,4,5-trisphosphate receptor type 1 isoform X1 [K04958]
ITPR2 (123801684): inositol 1,4,5-trisphosphate receptor type 2 [K04959]
ITPR3 (123790908): inositol 1,4,5-trisphosphate receptor type 3 [K04960]
KCNJ2 (123803105): inward rectifier potassium channel 2 [K04996]
CLCA1 (123795250): calcium-activated chloride channel regulator 1 [K05027]
CLCA2 (123794965): calcium-activated chloride channel regulator 2 [K05028]
CLCA4 (123794902): calcium-activated chloride channel regulator 3/4 [K05030]
123795251: calcium-activated chloride channel regulator 3/4 [K05030]
EDN3 (123803296): endothelin-3 isoform X1 [K05227]
ADCYAP1 (123782079): pituitary adenylate cyclase-activating polypeptide [K05262]
PLCB3 (123778465): 1-phosphatidylinositol 4,5-bisphosphate phosphodiesterase beta-3 [K05858; EC 3.1.4.11]
PLCB1 (123799710): 1-phosphatidylinositol 4,5-bisphosphate phosphodiesterase beta-1 isoform X1 [K05858; EC 3.1.4.11]
PLCB4 (123799736): 1-phosphatidylinositol 4,5-bisphosphate phosphodiesterase beta-4 [K05858; EC 3.1.4.11]
PLCB2 (123804253): 1-phosphatidylinositol 4,5-bisphosphate phosphodiesterase beta-2 isoform X1 [K05858; EC 3.1.4.11]
CREB1 (123798247): cyclic AMP-responsive element-binding protein 1 isoform X1 [K05870]
PPP3R2 (123781022): calcineurin subunit B type 2 [K06268]
PPP3R1 (123786008): calcineurin subunit B type 1 isoform X1 [K06268]
ADCY5 (123802178): adenylate cyclase type 5 [K08045; EC 4.6.1.1]
ADCY6 (123794794): adenylate cyclase type 6 [K08046; EC 4.6.1.1]
AGT (123783095): angiotensinogen [K09821]
AQP1 (123789101): aquaporin-1 [K09864]
GUCY1A2 (123792519): guanylate cyclase soluble subunit alpha-2 [K12318; EC 4.6.1.2]
GUCY1A1 (123793196): guanylate cyclase soluble subunit alpha-1 [K12318; EC 4.6.1.2]
123791794: guanylate cyclase soluble subunit beta-2-like [K12319; EC 4.6.1.2]
GUCY1B1 (123793195): guanylate cyclase soluble subunit beta-1 isoform X1 [K12319; EC 4.6.1.2]
NPR1 (123783587): atrial natriuretic peptide receptor 1 isoform X1 [K12323; EC 4.6.1.2]
NPPA (123779108): natriuretic peptides A [K12334]
PDE3B (123791665): cGMP-inhibited 3',5'-cyclic phosphodiesterase B isoform X1 [K13296; EC 3.1.4.17]
PDE1C (123789093): calcium/calmodulin-dependent 3',5'-cyclic nucleotide phosphodiesterase 1C isoform X1 [K13755; EC 3.1.4.17]
PDE1B (123794665): calcium/calmodulin-dependent 3',5'-cyclic nucleotide phosphodiesterase 1B isoform X1 [K13755; EC 3.1.4.17]
PDE1A (123798106): calcium/calmodulin-dependent 3',5'-cyclic nucleotide phosphodiesterase 1A isoform X1 [K13755; EC 3.1.4.17]
ORAI1 (123779365): calcium release-activated calcium channel protein 1 [K16056]
EDN1 (123801589): endothelin-1 [K16366]
EDN2 (123793656): endothelin-2 [K16367]
PDE3A (123781714): cGMP-inhibited 3',5'-cyclic phosphodiesterase A isoform X1 [K19021; EC 3.1.4.17]
PRKG2 (123787502): cGMP-dependent protein kinase 2 [K19477; EC 2.7.11.12]
